Thiamine metabolism - Marinobacterium sp. LSUCC0821
KEGG pathway marl00730
Organism: Marinobacterium sp. LSUCC0821 (Prokaryotes > Bacteria > other Gammaproteobacteria > Marinobacterium)
Genes are placed on KEGG's reference pathway by orthology. The organism may not use every step.
Only part of this genome's gene assignments is listed here.
Class: Metabolism > Metabolism of cofactors and vitamins

Reactions
  Thiamin monophosphate => Thiamin diphosphate. ATP + Thiamin monophosphate <=> ADP + Thiamin diphosphate (R00617, EC 2.7.4.16). Catalysed by thiamine-monophosphate kinase: thiL (HH196_10075).
  Thiamin monophosphate => Thiamine. Thiamin monophosphate + H2O <=> Thiamine + Orthophosphate (R02135, EC 3.1.3.100). Catalysed by ribosome biogenesis GTPase / thiamine phosphate phosphatase: rsgA (HH196_00595).
  Thiamin diphosphate => Thiamin monophosphate. Thiamin diphosphate + H2O <=> Thiamin monophosphate + Orthophosphate (R00615, EC 3.6.1.-). Catalysed by ribosome biogenesis GTPase / thiamine phosphate phosphatase: rsgA.
  Thiamin diphosphate => Thiamin triphosphate. Thiamin diphosphate + ADP <=> Thiamin triphosphate + AMP (R11319, EC 2.7.4.3). Catalysed by adenylate kinase: adk (HH196_00875).
  D-Glyceraldehyde 3-phosphate + Pyruvate => 1-Deoxy-D-xylulose 5-phosphate. Pyruvate + D-Glyceraldehyde 3-phosphate <=> 1-Deoxy-D-xylulose 5-phosphate + CO2 (R05636, EC 2.2.1.7). Catalysed by 1-deoxy-D-xylulose-5-phosphate synthase: HH196_10090.
  [Enzyme]-cysteine + L-Cysteine => [Enzyme]-S-sulfanylcysteine. [Enzyme]-cysteine + L-Cysteine <=> [Enzyme]-S-sulfanylcysteine + L-Alanine (R07460, EC 2.8.1.7). Catalysed by cysteine desulfurase: HH196_00690.
